Organism: Nipponia nippon. Proteins placed by automatic annotation (unreviewed entries).

Member: sphingomyelin phosphodiesterase (EC 3.1.4.12). Genes: Y956_12932 (A0A091VFT3)
  a sphingomyelin + H2O = phosphocholine + an N-acylsphing-4-enine + H(+) [RHEA:19253]
  an N-(acyl)-sphingosylphosphocholine + H2O = an N-acyl-sphingoid base + phosphocholine + H(+) [RHEA:45300]
  1-O-octadecyl-sn-glycero-3-phosphocholine + H2O = 1-O-octadecyl-sn-glycerol + phosphocholine + H(+) [RHEA:39923]
  a sphingosylphosphocholine + H2O = a sphingoid base + phosphocholine + H(+) [RHEA:45296]
  1-hexadecanoyl-sn-glycero-3-phosphocholine + H2O = 1-hexadecanoyl-sn-glycerol + phosphocholine + H(+) [RHEA:41119]
  N-(hexadecanoyl)-sphing-4-enine-1-phosphocholine + H2O = N-hexadecanoylsphing-4-enine + phosphocholine + H(+) [RHEA:45644]
  N-(tetracosanoyl)-sphing-4-enine-1-phosphocholine + H2O = N-tetracosanoyl-sphing-4-enine + phosphocholine + H(+) [RHEA:45324]
  N-(15Z-tetracosenoyl)sphing-4-enine-1-phosphocholine + H2O = N-(15Z-tetracosenoyl)-sphing-4-enine + phosphocholine + H(+) [RHEA:45320]
Member: ceramidase (EC 3.5.1.23). Genes: Y956_06620 (A0A091UNQ3), Y956_01887 (A0A091WQ54)
  an N-acylsphing-4-enine + H2O = sphing-4-enine + a fatty acid [RHEA:20856]
  N-(9Z-octadecenoyl)-sphing-4-enine + H2O = sphing-4-enine + (9Z)-octadecenoate [RHEA:41299]
  an N-acylsphinganine + H2O = sphinganine + a fatty acid [RHEA:33551]
Member. Genes: Y956_10030 (A0A091UP39), Y956_02234 (A0A091UVZ0), Y956_15529 (A0A091V4G5), Y956_08219 (A0A091V6V5), Y956_16232 (A0A091W3L8)
  sphinganine + octadecanoyl-CoA = N-(octadecanoyl)-sphinganine + CoA + H(+) [RHEA:36547]
Member. Genes: Y956_14845 (A0A091WYH8)
  N-(9Z-octadecenoyl)-sphing-4-enine + UDP-alpha-D-xylose = beta-D-xylosyl-(1<->1')-N-(9Z-octadecenoyl)-sphing-4-enine + UDP + H(+) [RHEA:70247]
  UDP-alpha-D-xylose + an N-acylsphing-4-enine = a beta-D-xylosyl-(1<->1')-N-acylsphing-4-enine + UDP + H(+) [RHEA:70243]
Other members. Genes: Y956_08741 (A0A091V155), Y956_08738 (A0A091W2G5)

Pathway: sphingolipid metabolism (lipid metabolism) in Nipponia nippon.
